Galactose metabolism - Rivularia sp. PCC 7116
KEGG pathway riv00052
Organism: Rivularia sp. PCC 7116 (Prokaryotes > Bacteria > Cyanobacteriota > Rivularia)
Projected from a reference pathway through KEGG orthologs, so not all of it need apply to this organism.
Class: Metabolism > Carbohydrate metabolism

[Reactions]
- UDP-alpha-D-galactose <=> UDP-glucose. UDP-glucose <=> UDP-alpha-D-galactose (R00291, EC 5.1.3.2). Catalysed by UDP-glucose 4-epimerase: Riv7116_3142.
- alpha-D-Glucose <=> alpha-D-Glucose 6-phosphate. ATP + alpha-D-Glucose <=> ADP + alpha-D-Glucose 6-phosphate (R01786, EC 2.7.1.2). Catalysed by glucokinase: Riv7116_6618; glucokinase: Riv7116_3848.
- Sucrose => D-Glucose + D-Fructose. Sucrose + H2O <=> D-Fructose + D-Glucose (R00801, EC 3.2.1.20, 3.2.1.26). Catalysed by alpha-glucosidase: Riv7116_2068; beta-fructofuranosidase: Riv7116_3541.
- Raffinose => Melibiose. Raffinose + H2O <=> Melibiose + D-Fructose (R02410, EC 3.2.1.26). Catalysed by beta-fructofuranosidase: Riv7116_3541.
- Stachyose => D-Gal alpha 1->6D-Gal alpha 1->6D-Glucose. Stachyose + H2O <=> D-Gal alpha 1->6D-Gal alpha 1->6D-Glucose + D-Fructose (R03635, EC 3.2.1.26). Catalysed by beta-fructofuranosidase: Riv7116_3541.
- D-Glucose 1-phosphate <=> UDP-glucose. UTP + D-Glucose 1-phosphate <=> Diphosphate + UDP-glucose (R00289, EC 2.7.7.9). Catalysed by UTP--glucose-1-phosphate uridylyltransferase: Riv7116_4569; UTP---glucose-1-phosphate uridylyltransferase: Riv7116_0927.
- D-Glucose 1-phosphate <=> alpha-D-Glucose 6-phosphate (R00959, EC 5.4.2.2). Catalysed by phosphoglucomutase: Riv7116_4156.
